AGORA2 Mycoplasma hominis ATCC 27545: genome-scale metabolic model of Mycoplasma hominis ATCC 27545 (version 2.01)
AGORA2 reconstructs the metabolism of human-associated microbes: drafts from KBase/ModelSEED refined with the DEMETER pipeline (Heinken et al. 2023, PMID 36658342).

The model has 582 reactions, 619 metabolites and 247 genes. Metabolites by compartment: cytoplasm 515, extracellular 104.
Reactions are grouped by the subsystem they have in other AGORA2 strains.

Subsystems (reactions, genes):
- Exchange/demand reaction: 109, 105
- Transport, extracellular: 100, 11
- Glycerophospholipid metabolism: 79, 13
- Fatty acid synthesis: 49, 0
- Nucleotide interconversion: 32, 10
- Peptide metabolism: 18, 4
- Xenobiotics metabolism: 12, 5
- Glycolysis/gluconeogenesis: 11, 11
- Pentose phosphate pathway: 11, 9
- Pyruvate metabolism: 10, 6
- NAD metabolism: 10, 7
- Miscellaneous: 8, 4
- Terpenoid backbone biosynthesis: 8, 0
- Purine catabolism: 8, 3
- Folate metabolism: 6, 2
- Arginine and proline metabolism: 6, 4
- CoA synthesis: 6, 1
- Pyrimidine catabolism: 6, 4
- Fructose and mannose metabolism: 6, 3
- Vitamin B12 metabolism: 5, 0
- Methionine and cysteine metabolism: 5, 4
- Nucleotide salvage pathway: 4, 3
- Ubiquinone and other terpenoid-quinone biosynthesis: 4, 0
- Valine, leucine, and isoleucine metabolism: 4, 0
- Aminosugar metabolism: 3, 2
- Alanine and aspartate metabolism: 3, 2
- Others: 3, 3
- Pentose and glucuronate interconversions: 3, 3
- Cell wall biosynthesis: 3, 2
- Thiamine metabolism: 3, 1
- Propanoate metabolism: 2, 2
- Glutathione metabolism: 2, 5
- Respiration: 2, 6
- Biotin metabolism: 2, 1
- Atrazine degradation: 2, 1
- Glycine, serine, alanine, and threonine metabolism: 2, 2
- Vitamin B6 metabolism: 2, 1
- Vitamin B2 metabolism: 2, 1
- Glutamate metabolism: 2, 1
- Urea cycle: 2, 1
- Vitamin A metabolism: 2, 2
- Tyrosine metabolism: 1, 1
- Transport: 1, 0
- Drug metabolism: 1, 1
- Bile acid metabolism: 1, 1
- Alkaloid synthesis: 1, 1
- Fatty acid oxidation: 1, 0
- Citric acid cycle: 1, 0
- tRNA Charging: 1, 1
- Biosynthesis of siderophore group nonribosomal peptides: 1, 1
- Squalene and cholesterol synthesis: 1, 0
- Lipopolysaccharide biosynthesis: 1, 2
- Ascorbate and aldarate metabolism: 1, 1
- Galactose metabolism: 1, 1
- Primary amine metabolism: 1, 1
- Histidine metabolism: 1, 1
- Nitrogen metabolism: 1, 0
- Histone phosphorylation: 1, 1
- Oxidative phosphorylation: 1, 1
- Nucleotide sugar metabolism: 1, 1
- Starch and sucrose metabolism: 1, 1
- Selenoamino acid metabolism: 1, 1
- Sulfur metabolism: 1, 1
- Pyrimidine synthesis: 1, 5
- Bile acid synthesis: 1, 1
- Reactions with no subsystem: 1, 0